NAD(+) biosynthesis in Allocatelliglobosispora scoriae

Class: Cofactor biosynthesis. Proteins placed by automatic annotation (unreviewed entries).

Sub-pathway: iminoaspartate from L-aspartate (oxidase route)
Step 1 of 1: L-aspartate oxidase (EC 1.4.3.16). Genes: F4553_004135 (A0A841BTK9)
  L-aspartate + O2 = iminosuccinate + H2O2 [RHEA:25876]

Sub-pathway: nicotinate D-ribonucleotide from nicotinate
Step 1 of 1: nicotinate phosphoribosyltransferase (EC 6.3.4.21). Genes: F4553_003540 (A0A841BTQ4)
  5-phospho-alpha-D-ribose 1-diphosphate + nicotinate + ATP + H2O = nicotinate beta-D-ribonucleotide + ADP + phosphate + diphosphate [RHEA:36163]

Sub-pathway: quinolinate from L-kynurenine
Step 2 of 3: kynureninase (EC 3.7.1.3). Genes: kynU (F4553_007403, A0A841C3T1)
  L-kynurenine + H2O = anthranilate + L-alanine + H(+) [RHEA:16813]
  3-hydroxy-L-kynurenine + H2O = 3-hydroxyanthranilate + L-alanine + H(+) [RHEA:25143]

Sub-pathway: quinolinate from iminoaspartate
Step 1 of 1: quinolinate synthase (EC 2.5.1.72). Genes: nadA (F4553_002860, A0A841BRQ2)
  iminosuccinate + dihydroxyacetone phosphate = quinolinate + phosphate + 2 H2O + H(+) [RHEA:25888]

Sub-pathway: nicotinate D-ribonucleotide from quinolinate
Step 1 of 1: nicotinate-nucleotide diphosphorylase (carboxylating) (EC 2.4.2.19). Genes: F4553_004136 (A0A841BNU7)
  nicotinate beta-D-ribonucleotide + CO2 + diphosphate = quinolinate + 5-phospho-alpha-D-ribose 1-diphosphate + 2 H(+) [RHEA:12733]

Sub-pathway: deamido-NAD(+) from nicotinate D-ribonucleotide
Step 1 of 1: nicotinate-nucleotide adenylyltransferase (EC 2.7.7.18). Genes: nadD (F4553_003170, A0A841BSK5)
  nicotinate beta-D-ribonucleotide + ATP + H(+) = deamido-NAD(+) + diphosphate [RHEA:22860]

Sub-pathway: NAD(+) from deamido-NAD(+) (L-Gln route)
Step 1 of 1: NAD(+) synthase (glutamine-hydrolyzing) (EC 6.3.5.1). Genes: nadE (F4553_005594, A0A841BZM3)
  deamido-NAD(+) + L-glutamine + ATP + H2O = L-glutamate + AMP + diphosphate + NAD(+) + H(+) [RHEA:24384]
